Carbohydrate-active enzymes of one genome, by CAZy family (locus or protein name [GenBank protein]).
Glycoside Hydrolases (GH) in 11 proteins; GlycosylTransferases (GT) in 24 proteins; Carbohydrate Esterases (CE) in 1 proteins; Carbohydrate-Binding Modules (CBM) in 6 proteins

GH3
  ABX016_14010 (NagZ) [XEJ28460.1]
GH23
  ABX016_11425 (fragment) [XCQ67053.1]
  ABX016_06725 [XCQ68509.1]
  ABX016_10010 [XCQ66898.2]
  ABX016_11420 (fragment) [XCQ67052.1]
GH23+CBM50+CBM50
  ABX016_17785 [XEJ28665.1]
GH102
  ABX016_03155 [XCQ68043.2]
GH103
  ABX016_13075 (fragment) [XCQ67251.1]
  ABX016_17490 (MltB) [XEJ29611.1]
GHnc
  ABX016_02580 [XCQ67963.2]
  ABX016_15065 (MltG) [XEJ29548.1]
GT2
  ABX016_14785 (fragment) [XCQ67468.2]
  ABX016_03615 (fragment) [XCQ68103.1]
  ABX016_14780 (fragment) [XCQ68902.2]
  ABX016_11215 (fragment) [XCQ67030.1]
  ABX016_11220 (fragment) [XCQ67031.1]
  ABX016_03705 (fragment) [XCQ68120.2]
  ABX016_16520 [XEJ29266.1]
  ABX016_15245 [XEJ29540.1]
  ABX016_02785 [XCQ68732.2]
  ABX016_02030 [XCQ67896.2]
  ABX016_17810 [XEJ28682.1]
GT19
  ABX016_00735 (LpxB) [XEJ29457.1]
GT25
  ABX016_16500 [XEJ29262.1]
  ABX016_16490 [XEJ29260.1]
GT28
  ABX016_06565 (MurG) [XEJ29059.1]
GT30
  ABX016_07420 (WaaA) [XEJ28981.1]
GT32
  ABX016_02825 (fragment) [XCQ68002.1]
  ABX016_16635 [XEJ29327.1]
GT51
  ABX016_08210 [XCQ66655.1]
  ABX016_13300 (MtgA) [XEJ28510.1]
GT104
  ABX016_04070 (EarP) (fragment) [XCQ68164.1]
  ABX016_16420 (EarP) [XEJ29237.1]
GT119
  ABX016_10985 (RodA) [XEJ28706.1]
  ABX016_06560 (FtsW) [XEJ29060.1]
CE11
  ABX016_02305 (LpxC) [XEJ29358.1]
CBM50
  ABX016_01530 [XCQ67834.2]
  ABX016_11435 (fragment) [XCQ67055.1]
  ABX016_11430 [XCQ67054.1]
  ABX016_14625 [XEJ28418.1]
  ABX016_01475 [XEJ29416.1]

This is Snodgrassella alvi Amel06.